External stimuli response > pathogen > defense mechanisms
Glycine max, MapMan bin assignment (MapMan store resource 533)

Identifier: 26.9.3
Parent bin: External stimuli response > pathogen
Child terms with annotated genes: External stimuli response > pathogen > defense mechanisms > systemic acquired resistance (SAR) (48); External stimuli response > pathogen > defense mechanisms > defensin activities (20); External stimuli response > pathogen > defense mechanisms > WRKY33-dependent plant immunity (15); External stimuli response > pathogen > defense mechanisms > pathogen polygalacturonase inhibitor (PGIP) (9)

External stimuli response > pathogen > defense mechanisms > systemic acquired resistance (SAR) (48):
- BZIP98 (bZIP transcription factor)
- BZIP99 (bZIP transcription factor)
- glyma.10g212300
- glyma.10g230300
- glyma.10g296200
- glyma.u019600
- LOC100775372 (MLO-like protein 12)
- LOC100775528 (calmodulin-binding protein 60 E)
- LOC100775630 (MLO-like protein 6)
- LOC100776714 (MLO-like protein 6)
- LOC100782431 (MLO-like protein 6)
- LOC100788183 (protein SAR DEFICIENT 1)
- LOC100788404 (probable flavin-containing monooxygenase 1)
- LOC100789864 (probable sarcosine oxidase)
- LOC100790087 (calmodulin-binding protein 60 B)
- LOC100790266 (probable flavin-containing monooxygenase 1)
- LOC100791895 (aminotransferase ALD1, chloroplastic)
- LOC100792405 (protein SAR DEFICIENT 1)
- LOC100793156 (calmodulin-binding protein 60 A)
- LOC100796984 (probable flavin-containing monooxygenase 1)
- LOC100797598 (calmodulin-binding protein 60 B)
- LOC100798493 (calmodulin-binding protein 60 B)
- LOC100800032 (BTB/POZ domain and ankyrin repeat-containing protein NPR1)
- LOC100802257 (protein SAR DEFICIENT 1)
- LOC100802994 (calmodulin-binding protein 60 C)
- LOC100803029 (calmodulin-binding protein 60 B)
- LOC100803213 (protein SAR DEFICIENT 1)
- LOC100804363 (ornithine cyclodeaminase/mu-crystallin family protein)
- LOC100804548 (calmodulin-binding protein 60 A)
- LOC100805759 (calmodulin-binding protein 60 D)
- LOC100806393 (calmodulin-binding protein 60 B)
- LOC100806598 (calmodulin-binding protein 60 G)
- LOC100808358 (calmodulin-binding protein 60 E)
- LOC100812605 (calmodulin-binding protein 60 B)
- LOC100816112 (MLO-like protein 6)
- LOC100816427 (calmodulin-binding protein 60 D)
- LOC100817285 (MLO-like protein 12)
- LOC100818257 (MLO-like protein 6)
- LOC100819749 (MLO-like protein 12)
- LOC102664843 (calmodulin-binding protein 60 E)
- LOC778136 (bZIP transcription factor)
- TGA01 (bZIP transcription factor 1)
- TGA02 (bZIP transcription factor 2)
- TGA04 (bZIP transcription factor 4)
- TGA05 (bZIP transcription factor 5)
- TGA12 (bZIP transcription factor 12)
- TGA26 (bZIP transcription factor)
- TGA27 (bZIP transcription factor)

External stimuli response > pathogen > defense mechanisms > defensin activities (20):
- LOC100306228 (defensin-like protein 1)
- glyma.06g272000
- LOC100812654 (defensin-like protein 183)
- glyma.06g244700
- glyma.18g027700
- glyma.06g244500
- LOC102666433 (defensin Ec-AMP-D1)
- glyma.u043800
- glyma.15g164300
- LOC547938 (defensin-like protein)
- glyma.04g205200
- glyma.12g142600
- glyma.15g164400
- glyma.06g272100
- glyma.06g244000
- glyma.08g228400
- LOC100779239 (defensin-like protein)
- LOC547843 (protease inhibitor)
- LOC100788332 (defensin Ec-AMP-D2)
- LOC100798577 (defensin-like protein)

External stimuli response > pathogen > defense mechanisms > WRKY33-dependent plant immunity (15):
- glyma.03g249100
- glyma.13g193800
- glyma.19g246700
- LOC100776837 (probable WRKY transcription factor 33)
- LOC100783939 (uncharacterized LOC100783939)
- LOC100792833 (probable WRKY transcription factor 33)
- LOC100808231 (uncharacterized LOC100808231)
- LOC102661022 (sigma factor binding protein 1, chloroplastic)
- LOC102665525 (uncharacterized LOC102665525)
- LOC102666898 (probable WRKY transcription factor 33)
- WRKY19 (WRKY transcription factor 19)
- WRKY39 (WRKY transcription factor 39)
- WRKY49 (WRKY transcription factor 49)
- WRKY5 (WRKY transcription factor 5)
- WRKY62 (WRKY transcription factor 62)

External stimuli response > pathogen > defense mechanisms > pathogen polygalacturonase inhibitor (PGIP) (9):
LOC106796152, PGIP4, LOC100777796, LOC100776194, LOC100777271, LOC100799184, PGIP, LOC100783399, LOC121175278
